A KEGG organism pathway
Organism: Rhodospirillum centenum (Prokaryotes > Bacteria > Alphaproteobacteria > Rhodospirillum)
Genes are placed on KEGG's reference pathway by orthology. The organism may not use every step.

Genes
nth (RC1_2770): endonuclease III, putative [K10773; EC 3.2.2.-, 4.2.99.18]
mutY (RC1_0510): A/G-specific adenine glycosylase [K03575; EC 3.2.2.31]
mutM (RC1_3052): formamidopyrimidine-DNA glycosylase [K10563; EC 3.2.2.23, 4.2.99.18]
RC1_1221: DNA-3-methyladenine glycosylase I, putative [K01246; EC 3.2.2.20]
RC1_3955: Uracil DNA glycosylase superfamily [K21929; EC 3.2.2.27]
RC1_1503: uracil-DNA glycosylase superfamily [K21929; EC 3.2.2.27]
RC1_3183: uracil-DNA glycosylase, family 4 protein, putative [K21929; EC 3.2.2.27]
xth (RC1_1022): exodeoxyribonuclease III [K01142; EC 3.1.11.2]
RC1_2792: endonuclease [K01142; EC 3.1.11.2]
polA (RC1_2483): DNA polymerase I, putative [K02335; EC 2.7.7.7]
recJ (RC1_1303): single-stranded-DNA-specific exonuclease RecJ, putative [K07462; EC 3.1.-.-]
ligA (RC1_0601): DNA ligase, NAD-dependent [K01972; EC 6.5.1.2]

Name of this pathway: Base excision repair - Rhodospirillum centenum
KEGG pathway rce03410
Class: Genetic Information Processing > Replication and repair
